UMP biosynthesis via salvage pathway in Chromobacterium violaceum

Class: Pyrimidine metabolism. Proteins placed by automatic annotation (unreviewed entries).

Sub-pathway: UMP from uracil
Step 1 of 1: uracil phosphoribosyltransferase (EC 2.4.2.9). Genes: upp (CBW21_07710, A0A1R0MWH8)
  UMP + diphosphate = 5-phospho-alpha-D-ribose 1-diphosphate + uracil [RHEA:13017]

Sub-pathway: UMP from uridine
Step 1 of 1: uridine/cytidine kinase (EC 2.7.1.48). Genes: udk (CBW21_09550, A0A1R0MJX0)
  uridine + ATP = UMP + ADP + H(+) [RHEA:16825]
  cytidine + ATP = CMP + ADP + H(+) [RHEA:24674]
